Pathway: Bacterial chemotaxis - Thiomicrorhabdus immobilis
KEGG pathway tib02030
Organism: Thiomicrorhabdus immobilis (Prokaryotes > Bacteria > other Gammaproteobacteria > Thiomicrorhabdus)
The steps and any description are KEGG's general ones. This genome's genes are matched to them by orthology.
Class: Cellular Processes > Cell motility

Interactions and regulation (reference wiring, genes placed by orthology)
cheA/THMIRHAM_06840 [cheA] activates cheY_1 group (cheY_1, cheY_2, THMIRHAM_00380 [cheY], THMIRHAM_10210 [cheY]), cheB1 and THMIRHAM_07450 [cheV]/THMIRHAM_12140 [cheV] by phosphorylation.
cheB1 activates and inhibits mcp/THMIRHAM_22090 [mcp] by demethylation.
mcp/THMIRHAM_22090 [mcp] activates the complex of cheW/cheW-2/THMIRHAM_09320 [cheW] + cheA/THMIRHAM_06840 [cheA].
cheY_1 group acts indirectly on the complex of THMIRHAM_07840 [fliN] + fliM + fliG.
The complex of THMIRHAM_07840 [fliN] + fliM + fliG acts indirectly on the complex of motA_2 group (motA_2, motA_1, THMIRHAM_04360 [motA], THMIRHAM_07210 [motA]) + motD/THMIRHAM_07810 [motB].
cheD1 activates mcp/THMIRHAM_22090 [mcp].
cheR activates and inhibits mcp/THMIRHAM_22090 [mcp] by methylation.
THMIRHAM_07840 [fliN] inhibits cheY_1 group by dephosphorylation.

Genes
THMIRHAM_22090: methyl-accepting chemotaxis protein [K03406]
mcp (THMIRHAM_08050): chemotaxis protein [K03406]
THMIRHAM_06840: chemotaxis protein CheA [K03407; EC 2.7.13.3]
cheA (THMIRHAM_07960): chemotaxis protein CheA [K03407; EC 2.7.13.3]
cheW (THMIRHAM_08010): chemotaxis protein CheW [K03408]
cheW-2 (THMIRHAM_07970): chemotaxis protein CheW [K03408]
THMIRHAM_09320: chemotaxis protein CheW [K03408]
THMIRHAM_00380: hypothetical protein [K03413]
cheY_1 (THMIRHAM_07940): response regulator [K03413]
cheY_2 (THMIRHAM_08000): Fis family transcriptional regulator [K03413]
THMIRHAM_10210: Fis family transcriptional regulator [K03413]
cheB1 (THMIRHAM_08040): chemotaxis response regulator protein-glutamate methylesterase of group 1 operon [K03412; EC 3.1.1.61, 3.5.1.44]
THMIRHAM_07450: chemotaxis protein [K03415]
THMIRHAM_12140: chemotaxis protein CheV [K03415]
cheD1 (THMIRHAM_06830): putative chemoreceptor glutamine deamidase CheD 1 [K03411; EC 3.5.1.44]
cheR (THMIRHAM_08030): chemotaxis protein methyltransferase [K00575; EC 2.1.1.80]
fliG (THMIRHAM_07740): flagellar motor switch protein FliG [K02410]
fliM (THMIRHAM_07830): flagellar motor switch protein FliM [K02416]
THMIRHAM_07840: hypothetical protein [K02417]
motA_2 (THMIRHAM_07800): flagellar motor protein MotA [K02556]
THMIRHAM_04360: flagellar motor stator protein MotA [K02556]
motA_1 (THMIRHAM_04200): motility protein A [K02556]
THMIRHAM_07210: flagellar motor protein PomA [K02556]
THMIRHAM_07810: hypothetical protein [K02557]
motD (THMIRHAM_04370): flagellar motor protein MotD [K02557]
